Generation of precursor metabolites and energy

Organism: Physcomitrella patens
Source: Plant Reactome R-PPA-2961031; GO: generation of precursor metabolites and energy (GO:0006091)

Inferred computationally, by protein orthology, from the curated rice pathway; names of forms and residue numbers follow that pathway's proteins.

Part of: Metabolism and regulation
Child pathways:
- Mitochondrial pyruvate metabolism
- TCA cycle (plant)

Members (sub-pathways included) (33): LOC112273012, LOC112273038, LOC112273605, LOC112275989, LOC112276185, LOC112276969, LOC112278452, LOC112279919, LOC112280991, LOC112282336, LOC112283553, LOC112283658, LOC112283994, LOC112285379, LOC112286085, LOC112286339, LOC112286491, LOC112286643, LOC112287756, LOC112288778, LOC112289680, LOC112290003, LOC112290662, LOC112291887, LOC112292348, LOC112292378, LOC112292402, LOC112294508, Pp3c12_7330, Pp3c14_26780, Pp3c1_40030, Pp3c7_22120, Pp3c7_5170